Thiamine diphosphate biosynthesis in Carnobacterium divergens DSM 20623

Class: Cofactor biosynthesis. Proteins placed by automatic annotation (unreviewed entries).

Member: tRNA uracil 4-sulfurtransferase (EC 2.8.1.4). Genes: thiI (IV74_GL002171, A0A0R2HPX3)
  [ThiI sulfur-carrier protein]-S-sulfanyl-L-cysteine + a uridine in tRNA + 2 reduced [2Fe-2S]-[ferredoxin] + ATP + H(+) = [ThiI sulfur-carrier protein]-L-cysteine + a 4-thiouridine in tRNA + 2 oxidized [2Fe-2S]-[ferredoxin] + AMP + diphosphate [RHEA:24176]
  [ThiS sulfur-carrier protein]-C-terminal Gly-Gly-AMP + S-sulfanyl-L-cysteinyl-[cysteine desulfurase] + AH2 = [ThiS sulfur-carrier protein]-C-terminal-Gly-aminoethanethioate + L-cysteinyl-[cysteine desulfurase] + A + AMP + 2 H(+) [RHEA:43340]
